MapMan bin: Chromatin organisation > nucleosome remodeling > CHD chromatin remodeling activities
Species: Erigeron canadensis
Database: MapMan bin assignment (PLAZA 5.0)
Identifier: 12.4.7
Parent bin: Chromatin organisation > nucleosome remodeling
Child terms with annotated genes: Chromatin organisation > nucleosome remodeling > CHD chromatin remodeling activities > CHD1-type chromatin remodeling factor (CHR5) (1); Chromatin organisation > nucleosome remodeling > CHD chromatin remodeling activities > CHD3-type chromatin remodeling factor (PKL/PKR) (3)

Chromatin organisation > nucleosome remodeling > CHD chromatin remodeling activities > CHD1-type chromatin remodeling factor (CHR5) (1):
- ECA233G4577

Chromatin organisation > nucleosome remodeling > CHD chromatin remodeling activities > CHD3-type chromatin remodeling factor (PKL/PKR) (3):
- ECA238G2949
- ECA248G2891
- ECA246G5074
